UMP biosynthesis via de novo pathway in Parvimonas micra

Class: Pyrimidine metabolism. Proteins placed by automatic annotation (unreviewed entries).

Sub-pathway: (S)-dihydroorotate from bicarbonate
Step 2 of 3: aspartate carbamoyltransferase (EC 2.1.3.2). Genes: pyrB (NW74_07545, A0A0B4S315)
  carbamoyl phosphate + L-aspartate = N-carbamoyl-L-aspartate + phosphate + H(+) [RHEA:20013]

Sub-pathway: UMP from orotate
Step 1 of 2: orotate phosphoribosyltransferase (EC 2.4.2.10). Genes: pyrE (NW74_07515, A0A0B4S3N7)
  orotidine 5'-phosphate + diphosphate = orotate + 5-phospho-alpha-D-ribose 1-diphosphate [RHEA:10380]
Step 2 of 2: orotidine-5'-phosphate decarboxylase (EC 4.1.1.23). Genes: pyrF (NW74_07530, A0A0B4S350)
  orotidine 5'-phosphate + H(+) = UMP + CO2 [RHEA:11596]

Not placed at a step:
Member. Genes: pyrD (NW74_07520, A0A0B4S309)
  (S)-dihydroorotate + A = orotate + AH2 [RHEA:18073]
Other members. Genes: pyrK (NW74_07525, A0A0B4S3H7)
